Organism: Salix dunnii. Proteins placed by automatic annotation (unreviewed entries).

Sub-pathway: putrescine from L-ornithine
Step 1 of 1: ornithine decarboxylase (EC 4.1.1.17). Genes: SADUNF_Sadunf05G0187200 (A0A835MZS9)
  L-ornithine + H(+) = putrescine + CO2 [RHEA:22964]

Pathway: putrescine biosynthesis via L-ornithine pathway (amine and polyamine biosynthesis) in Salix dunnii.
